A KEGG organism pathway
Organism: Ochotona princeps (American pika) (Eukaryotes > Animals > Mammals > Lagomorpha)
Derived from the reference map by orthology, which does not show that the pathway is active here.

Interactions and regulation (reference wiring, genes placed by orthology)
- Key: -> activation, -| inhibition, => induced expression, =| repressed expression, --- binding, -+- dissociation, ..> indirect effect, -/- lost interaction, ... state change.
- PTPRC -> HCK/LYN (dephosphorylation)
- HCK/LYN -> 101529546 [FCGR1A]/101529790 [FCGR1A]; 101522808 [FCGR2A]; 101522313 [FCGR3]/118758563 [FCGR3]; GAB2 (phosphorylation)
- GAB2 --- PIK3CA group (PIK3CA, PIK3CB, PIK3CD, PIK3R1, PIK3R3, PIK3R2)
- PIK3CA group -> PLCG1/PLCG2 (binding/association)
- PIK3CA group -> the complex of DNM2 + AMPH/BIN1 (indirect effect)
- PIK3CA group -> Phosphatidylinositol-3,4,5-trisphosphate
- Phosphatidylinositol-3,4,5-trisphosphate --- PLCG1/PLCG2
- Phosphatidylinositol-3,4,5-trisphosphate -> PLD2/PLD1; AKT1/AKT3/AKT2
- Phosphatidylinositol-3,4,5-trisphosphate -> MYO10 (indirect effect)
- AKT1/AKT3/AKT2 -> RPS6KB2/RPS6KB1
- PLCG1/PLCG2 -> D-myo-Inositol 1,4,5-trisphosphate; Diacylglycerol
- Diacylglycerol -> PRKCD/PRKCE
- PRKCD/PRKCE -| MARCKSL1 (phosphorylation)
- PRKCD/PRKCE -> RAF1; PLA2G6
- RAF1 -> MAP2K1 (phosphorylation)
- MAP2K1 -> MAPK3/101525427 [ERK] (phosphorylation)
- MAPK3/101525427 [ERK] -> PLA2G4C group (PLA2G4C, PLA2G4A, PLA2G4F, PLA2G4D, PLA2G4E, PLA2G4B)
- PLA2G4C group -> Arachidonate
- PLA2G6 -> Arachidonate
- PLD2/PLD1 -> SPHK1/SPHK2
- PLD2/PLD1 -> Phosphatidate
- Phosphatidate -> PIP5K1C/PIP5K1B/PIP5K1A; PLPP2/PLPP1/PLPP3
- PLPP2/PLPP1/PLPP3 -> Diacylglycerol
- PIP5K1C/PIP5K1B/PIP5K1A -> 1-Phosphatidyl-D-myo-inositol 4,5-bisphosphate
- 1-Phosphatidyl-D-myo-inositol 4,5-bisphosphate --- SCIN/GSN (indirect effect)
- 1-Phosphatidyl-D-myo-inositol 4,5-bisphosphate -> WAS
- WAS -> ACTR2 group (ACTR2, ACTR3, ACTR3B, ARPC5L, ARPC5, ARPC4, ARPC3, ARPC1B, ARPC1A, ARPC2)
- SPHK1/SPHK2 -> Sphingosine 1-phosphate
- 101522313 [FCGR3]/118758563 [FCGR3] --- SYK
- 101522313 [FCGR3]/118758563 [FCGR3] --- CRKL/CRK (indirect effect)
- SYK -> PIK3CA group; PLCG1/PLCG2 (phosphorylation)
- SYK -> PLD2/PLD1; ARF6/101522314 [ARF6]; VAV1/VAV3/VAV2 (indirect effect)
- ARF6/101522314 [ARF6] -> PLD2/PLD1; PIP5K1C/PIP5K1B/PIP5K1A
- VAV1/VAV3/VAV2 -> RAC1/RAC2/101527518 [RAC1]
- VAV1/VAV3/VAV2 -> CDC42/101535581 [CDC42] (indirect effect)
- CDC42/101535581 [CDC42] -> the complex of WAS + VASP
- RAC1/RAC2/101527518 [RAC1] -> PIP5K1C/PIP5K1B/PIP5K1A; PAK1
- RAC1/RAC2/101527518 [RAC1] -> WASF1/WASF2/WASF3; ARF6/101522314 [ARF6] (indirect effect)
- WASF1/WASF2/WASF3 -> ACTR2 group
- PAK1 -> LIMK1/LIMK2 (phosphorylation)
- LIMK1/LIMK2 -| CFL1/CFL2/101536527 [CFL] (phosphorylation)
- CRKL/CRK -> DOCK1 (binding/association)
- DOCK1 -> RAC1/RAC2/101527518 [RAC1]
- 101522808 [FCGR2A] --- SYK
- 101522808 [FCGR2A] --- CRKL/CRK (indirect effect)
- 101529546 [FCGR1A]/101529790 [FCGR1A] --- SYK
- 101529546 [FCGR1A]/101529790 [FCGR1A] --- CRKL/CRK (indirect effect)
- FCGR2B --- INPP5D/INPPL1
- LAT --- PIK3CA group
- Calcium cation -> PRKCA/PRKCB/PRKCG; SCIN/GSN
- PRKCA/PRKCB/PRKCG -> PLA2G6; NCF1
- ASAP1 group (ASAP1, ASAP3, ASAP2, 101525329 [ASAP]) -> ARF6/101522314 [ARF6]

Genes
- PIP5K1C (101524273): phosphatidylinositol 4-phosphate 5-kinase type-1 gamma [K00889; EC 2.7.1.68]
- PIP5K1B (101527580): phosphatidylinositol 4-phosphate 5-kinase type-1 beta [K00889; EC 2.7.1.68]
- PIP5K1A (101533422): phosphatidylinositol 4-phosphate 5-kinase type-1 alpha [K00889; EC 2.7.1.68]
- PIK3CA (101519449): phosphatidylinositol 4,5-bisphosphate 3-kinase catalytic subunit alpha isoform [K00922; EC 2.7.1.153]
- PIK3CB (101533024): phosphatidylinositol 4,5-bisphosphate 3-kinase catalytic subunit beta isoform [K00922; EC 2.7.1.153]
- PIK3CD (101533851): phosphatidylinositol 4,5-bisphosphate 3-kinase catalytic subunit delta isoform isoform X3 [K00922; EC 2.7.1.153]
- PLPP2 (101522587): phospholipid phosphatase 2 [K01080; EC 3.1.3.4, 3.1.3.113, 3.1.3.114, 3.1.3.115]
- PLPP1 (101527889): phospholipid phosphatase 1 [K01080; EC 3.1.3.4, 3.1.3.113, 3.1.3.114, 3.1.3.115]
- PLPP3 (101528957): phospholipid phosphatase 3 [K01080; EC 3.1.3.4, 3.1.3.113, 3.1.3.114, 3.1.3.115]
- PLD2 (101521179): phospholipase D2 isoform X1 [K01115; EC 3.1.4.4]
- PLD1 (101523215): phospholipase D1 isoform X1 [K01115; EC 3.1.4.4]
- PLCG1 (101520175): 1-phosphatidylinositol 4,5-bisphosphate phosphodiesterase gamma-1 isoform X1 [K01116; EC 3.1.4.11]
- PIK3R1 (101517982): phosphatidylinositol 3-kinase regulatory subunit alpha isoform X1 [K02649]
- PIK3R3 (101528030): phosphatidylinositol 3-kinase regulatory subunit gamma isoform X1 [K02649]
- PIK3R2 (101532354): phosphatidylinositol 3-kinase regulatory subunit beta [K02649]
- PRKCA (101523549): protein kinase C alpha type [K02677; EC 2.7.11.13]
- INPP5D (101519968): phosphatidylinositol 3,4,5-trisphosphate 5-phosphatase 1 [K03084; EC 3.1.3.86]
- RAF1 (101534290): RAF proto-oncogene serine/threonine-protein kinase isoform X2 [K04366; EC 2.7.11.1]
- MAP2K1 (101533612): dual specificity mitogen-activated protein kinase kinase 1 [K04368; EC 2.7.12.2]
- 101525427: mitogen-activated protein kinase 1 [K04371; EC 2.7.11.24]
- MAPK3 (101530701): mitogen-activated protein kinase 3 isoform X1 [K04371; EC 2.7.11.24]
- 101527518: ras-related C3 botulinum toxin substrate 1-like [K04392]
- RAC1 (101532428): ras-related C3 botulinum toxin substrate 1 [K04392]
- CDC42 (101532470): cell division control protein 42 homolog isoform X1 [K04393]
- 101535581: cell division control protein 42 homolog [K04393]
- PAK1 (101527484): serine/threonine-protein kinase PAK 1 isoform X1 [K04409; EC 2.7.11.1]
- CRKL (101519209): crk-like protein [K04438]
- CRK (101527001): adapter molecule crk isoform X1 [K04438]
- AKT1 (101519021): RAC-alpha serine/threonine-protein kinase [K04456; EC 2.7.11.1]
- AKT3 (101525801): RAC-gamma serine/threonine-protein kinase isoform X1 [K04456; EC 2.7.11.1]
- AKT2 (101533296): RAC-beta serine/threonine-protein kinase [K04456; EC 2.7.11.1]
- RPS6KB2 (101526118): ribosomal protein S6 kinase beta-2 [K04688; EC 2.7.11.1]
- RPS6KB1 (101528246): ribosomal protein S6 kinase beta-1 isoform X1 [K04688; EC 2.7.11.1]
- SPHK1 (101522075): sphingosine kinase 1 [K04718; EC 2.7.1.91]
- SPHK2 (101529238): sphingosine kinase 2 [K04718; EC 2.7.1.91]
- VAV1 (101523885): proto-oncogene vav [K05730]
- VAV3 (101530917): guanine nucleotide exchange factor VAV3 isoform X2 [K05730]
- VAV2 (101531375): guanine nucleotide exchange factor VAV2 [K05730]
- LIMK1 (101523041): LIM domain kinase 1 [K05743; EC 2.7.11.1]
- LIMK2 (101532959): LIM domain kinase 2 [K05744; EC 2.7.11.1]
- WAS (101533339): wiskott-Aldrich syndrome protein [K05747]
- WASF2 (101533912): wiskott-Aldrich syndrome protein family member 2 [K05748]
- WASF1 (101519420): wiskott-Aldrich syndrome protein family member 1 isoform X1 [K05753]
- ARPC5L (101517018): actin-related protein 2/3 complex subunit 5-like protein [K05754]
- ARPC5 (101518992): actin-related protein 2/3 complex subunit 5 isoform X1 [K05754]
- ARPC4 (101528933): actin-related protein 2/3 complex subunit 4 [K05755]
- ARPC3 (101533772): actin-related protein 2/3 complex subunit 3 [K05756]
- ARPC1B (101528031): actin-related protein 2/3 complex subunit 1B [K05757]
- ARPC1A (101530009): actin-related protein 2/3 complex subunit 1A [K05757]
- ARPC2 (101522008): actin-related protein 2/3 complex subunit 2 isoform X1 [K05758]
- CFL1 (101528596): cofilin-1 [K05765]
- CFL2 (101534223): cofilin-2 [K05765]
- 101536527: cofilin-1-like [K05765]
- SCIN (101520246): adseverin isoform X1 [K05768]
- GSN (101532724): gelsolin isoform X1 [K05768]
- LYN (101531240): tyrosine-protein kinase Lyn isoform X1 [K05854; EC 2.7.10.2]
- SYK (101521299): tyrosine-protein kinase SYK [K05855; EC 2.7.10.2]
- PLCG2 (101526399): 1-phosphatidylinositol 4,5-bisphosphate phosphodiesterase gamma-2 [K05859; EC 3.1.4.11]
- PRKCD (101523591): protein kinase C delta type isoform X3 [K06068; EC 2.7.11.13]
- WASF3 (101516232): wiskott-Aldrich syndrome protein family member 3 isoform X1 [K06083]
- VASP (101520387): vasodilator-stimulated phosphoprotein [K06274]
- 101522313: low affinity immunoglobulin gamma Fc region receptor III-B-like [K06463]
- 118758563: low affinity immunoglobulin gamma Fc region receptor III-A-like [K06463]
- 101522808: low affinity immunoglobulin gamma Fc region receptor III-like [K06472]
- PTPRC (101516801): receptor-type tyrosine-protein phosphatase C [K06478; EC 3.1.3.48]
- 101529546: high affinity immunoglobulin gamma Fc receptor I-like [K06498]
- 101529790: high affinity immunoglobulin gamma Fc receptor I-like [K06498]
- LAT (101531350): linker for activation of T-cells family member 1 [K07362]
- RAC2 (101531979): ras-related C3 botulinum toxin substrate 2 isoform X1 [K07860]
- 101522314: ADP-ribosylation factor 6-like [K07941]
- ARF6 (101524871): ADP-ribosylation factor 6 [K07941]
- NCF1 (101524956): neutrophil cytosol factor 1 isoform X2 [K08011]
- GAB2 (101524341): GRB2-associated-binding protein 2 [K08091]
- HCK (101519769): tyrosine-protein kinase HCK isoform X2 [K08893; EC 2.7.10.2]
- ASAP1 (101522935): arf-GAP with SH3 domain, ANK repeat and PH domain-containing protein 1 isoform X1 [K12488]
- 101525329: LOW QUALITY PROTEIN: arf-GAP with SH3 domain, ANK repeat and PH domain-containing protein 1-like [K12488]
- ASAP3 (101528971): arf-GAP with SH3 domain, ANK repeat and PH domain-containing protein 3 isoform X1 [K12488]
- ASAP2 (101532039): arf-GAP with SH3 domain, ANK repeat and PH domain-containing protein 2 [K12488]
- MYO10 (101535029): myosin X [K12559]
- FCGR2B (101523293): low affinity immunoglobulin gamma Fc region receptor II-b [K12560]
- AMPH (101523509): LOW QUALITY PROTEIN: amphiphysin [K12562]
- BIN1 (101533579): myc box-dependent-interacting protein 1 [K12562]
- MARCKSL1 (101518081): MARCKS-related protein [K13536]
- DOCK1 (105941538): dedicator of cytokinesis protein 1 [K13708]
- INPPL1 (101520594): phosphatidylinositol 3,4,5-trisphosphate 5-phosphatase 2 [K15909; EC 3.1.3.86]
- PLA2G4C (101517442): cytosolic phospholipase A2 gamma [K16342; EC 3.1.1.4]
- PLA2G4A (101520966): cytosolic phospholipase A2 [K16342; EC 3.1.1.4]
- PLA2G4F (101523982): cytosolic phospholipase A2 zeta [K16342; EC 3.1.1.4]
- PLA2G4D (101524217): cytosolic phospholipase A2 delta [K16342; EC 3.1.1.4]
- PLA2G4E (101524453): cytosolic phospholipase A2 epsilon [K16342; EC 3.1.1.4]
- PLA2G4B (101524927): cytosolic phospholipase A2 beta [K16342; EC 3.1.1.4]
- PLA2G6 (101526582): 85/88 kDa calcium-independent phospholipase A2 isoform X1 [K16343; EC 3.1.1.4]
- ACTR2 (101525978): actin-related protein 2 [K17260]
- PRKCE (101520570): protein kinase C epsilon type [K18050; EC 2.7.11.13]
- ACTR3 (101528569): actin-related protein 3 isoform X1 [K18584]
- ACTR3B (101534657): actin-related protein 3B [K18584]
- PRKCB (101523439): protein kinase C beta type isoform X1 [K19662; EC 2.7.11.13]
- PRKCG (101534827): protein kinase C gamma type isoform X1 [K19663; EC 2.7.11.13]
- DNM2 (101535495): dynamin-2 [K23484; EC 3.6.5.5]

This pathway is Fc gamma R-mediated phagocytosis - Ochotona princeps (American pika).
KEGG pathway opi04666
Class: Organismal Systems > Immune system

Phagocytosis plays an essential role in host-defense mechanisms through the uptake and destruction of infectious pathogens. Specialized cell types including macrophages, neutrophils, and monocytes take part in this process in higher organisms. After opsonization with antibodies (IgG), foreign extracellular materials are recognized by Fc gamma receptors. Cross-linking of Fc gamma receptors initiates a variety of signals mediated by tyrosine phosphorylation of multiple proteins, which lead through the actin cytoskeleton rearrangements and membrane remodeling to the formation of phagosomes. Nascent phagosomes undergo a process of maturation that involves fusion with lysosomes. The acquisition of lysosomal proteases and release of reactive oxygen species are crucial for digestion of engulfed materials in phagosomes.
